MapMan bin: Carbohydrate metabolism > nucleotide sugar biosynthesis > GDP-D-mannose biosynthesis
Species: Oryza sativa ssp. japonica
Database: MapMan bin assignment (PLAZA 5.0)
Identifier: 3.13.1
Parent bin: Carbohydrate metabolism > nucleotide sugar biosynthesis
Child terms with annotated genes: Carbohydrate metabolism > nucleotide sugar biosynthesis > GDP-D-mannose biosynthesis > GDP-D-mannose pyrophosphorylase (VTC1) (3); Carbohydrate metabolism > nucleotide sugar biosynthesis > GDP-D-mannose biosynthesis > GDP-D-mannose pyrophosphorylase activator (KONJAC) (1); Carbohydrate metabolism > nucleotide sugar biosynthesis > GDP-D-mannose biosynthesis > GDP-D-mannose pyrophosphohydrolase (NUDT9) (1)

Carbohydrate metabolism > nucleotide sugar biosynthesis > GDP-D-mannose biosynthesis > GDP-D-mannose pyrophosphorylase (VTC1) (3):
- LOC4332373 (probable mannose-1-phosphate guanylyltransferase 1)
- LOC4345021 (probable mannose-1-phosphate guanylyltransferase 3)
- LOC4327472 (probable mannose-1-phosphate guanylyltransferase 2)

Carbohydrate metabolism > nucleotide sugar biosynthesis > GDP-D-mannose biosynthesis > GDP-D-mannose pyrophosphorylase activator (KONJAC) (1):
LOC4332014

Carbohydrate metabolism > nucleotide sugar biosynthesis > GDP-D-mannose biosynthesis > GDP-D-mannose pyrophosphohydrolase (NUDT9) (1):
LOC4337630
